Organism: Parafrankia irregularis. Proteins placed by automatic annotation (unreviewed entries).

Sub-pathway: protein N(6)-(lipoyl)lysine from octanoyl-[acyl-carrier-protein]
Step 1 of 2: lipoyl(octanoyl) transferase (EC 2.3.1.181). Genes: lipB (Ga0074812_13550, A0A0S4QYV5)
  octanoyl-[ACP] + L-lysyl-[protein] = N(6)-octanoyl-L-lysyl-[protein] + holo-[ACP] + H(+) [RHEA:17665]
Step 2 of 2: lipoyl synthase (EC 2.8.1.8). Genes: lipA (Ga0074812_13551, A0A0S4QX45)
  [[Fe-S] cluster scaffold protein carrying a second [4Fe-4S](2+) cluster] + N(6)-octanoyl-L-lysyl-[protein] + 2 oxidized [2Fe-2S]-[ferredoxin] + 2 S-adenosyl-L-methionine + 4 H(+) = [[Fe-S] cluster scaffold protein] + N(6)-[(R)-dihydrolipoyl]-L-lysyl-[protein] + 4 Fe(3+) + 2 hydrogen sulfide + 2 5'-deoxyadenosine + 2 L-methionine + 2 reduced [2Fe-2S]-[ferredoxin] [RHEA:16585]

Pathway: protein lipoylation via endogenous pathway (protein modification) in Parafrankia irregularis.
